Folate biosynthesis - Halorarum halophilum
KEGG pathway halg00790
Organism: Halorarum halophilum (Prokaryotes > Archaea > Methanobacteriota > Halorarum)
Projected from a reference pathway through KEGG orthologs, so not all of it need apply to this organism.
Class: Metabolism > Metabolism of cofactors and vitamins

Molybdenum cofactor biosynthesis, GTP => molybdenum cofactor (module M00880, complete in this genome):
1) GTP => (8S)-3',8-Cyclo-7,8-dihydroguanosine 5'-triphosphate. GTP + S-Adenosyl-L-methionine + Reduced acceptor <=> (8S)-3',8-Cyclo-7,8-dihydroguanosine 5'-triphosphate + 5'-Deoxyadenosine + L-Methionine + Acceptor (R09394, EC 4.1.99.22). Catalysed by GTP 3',8-cyclase: moaA (HUG10_03245).
2) (8S)-3',8-Cyclo-7,8-dihydroguanosine 5'-triphosphate => Precursor Z. (8S)-3',8-Cyclo-7,8-dihydroguanosine 5'-triphosphate + H2O <=> Precursor Z + Diphosphate (R11372, EC 4.6.1.17). Catalysed by cyclic pyranopterin monophosphate synthase: moaC (HUG10_06600).
3) Precursor Z => Molybdopterin. Precursor Z + 2 Thiocarboxy-[sulfur-carrier protein] <=> Molybdopterin + 2 Sulfur-carrier protein (R09395, EC 2.8.1.12). Catalysed by molybdopterin synthase catalytic subunit: HUG10_10475.
4) Molybdopterin => Adenylated molybdopterin. ATP + Molybdopterin <=> Diphosphate + Adenylated molybdopterin (R09726, EC 2.7.7.75). Catalysed by molybdopterin adenylyltransferase: HUG10_09130.
5) Adenylated molybdopterin => Molybdoenzyme molybdenum cofactor. Adenylated molybdopterin + Molybdate <=> Molybdoenzyme molybdenum cofactor + AMP + H2O (R09735, EC 2.10.1.1). Catalysed by molybdopterin molybdotransferase: HUG10_09055, HUG10_09060.

Further reactions:
7,8-Dihydroneopterin => 6-(Hydroxymethyl)-7,8-dihydropterin. 7,8-Dihydroneopterin <=> Glycolaldehyde + 6-(Hydroxymethyl)-7,8-dihydropterin (R03504, EC 4.1.2.25). Catalysed by dihydroneopterin aldolase: HUG10_17950.
6-(Hydroxymethyl)-7,8-dihydropterin => 6-Hydroxymethyl-7,8-dihydropterin diphosphate. ATP + 6-(Hydroxymethyl)-7,8-dihydropterin <=> AMP + 6-Hydroxymethyl-7,8-dihydropterin diphosphate (R03503, EC 2.7.6.3). Catalysed by 2-amino-4-hydroxy-6-hydroxymethyldihydropteridine diphosphokinase: HUG10_05020.
6-(Hydroxymethyl)-7,8-dihydropterin => Dihydropteroate. 6-(Hydroxymethyl)-7,8-dihydropterin + 4-Aminobenzoate <=> Dihydropteroate + H2O (R03066, EC 2.5.1.15). Catalysed by dihydropteroate synthase: HUG10_05025; dihydrofolate synthase / dihydropteroate synthase: folP (HUG10_02155).
6-Hydroxymethyl-7,8-dihydropterin diphosphate => Dihydropteroate. 6-Hydroxymethyl-7,8-dihydropterin diphosphate + 4-Aminobenzoate <=> Diphosphate + Dihydropteroate (R03067, EC 2.5.1.15). Catalysed by dihydropteroate synthase: HUG10_05025; dihydrofolate synthase / dihydropteroate synthase: folP.
Dihydropteroate => Dihydrofolate. ATP + Dihydropteroate + L-Glutamate <=> ADP + Orthophosphate + Dihydrofolate (R02237, EC 6.3.2.12). Catalysed by dihydrofolate synthase / dihydropteroate synthase: folP.
Dihydrofolate <=> Tetrahydrofolate. Tetrahydrofolate + NAD+ <=> Dihydrofolate + NADH + H+ (R00936, EC 1.5.1.3). Catalysed by dihydrofolate reductase: HUG10_04950.
Dihydrofolate <=> Tetrahydrofolate. Tetrahydrofolate + NADP+ <=> Dihydrofolate + NADPH + H+ (R00939, EC 1.5.1.3). Catalysed by dihydrofolate reductase: HUG10_04950.
7,8-Dihydroneopterin 3'-triphosphate => 6-Carboxy-5,6,7,8-tetrahydropterin. 7,8-Dihydroneopterin 3'-triphosphate + H2O <=> 6-Carboxy-5,6,7,8-tetrahydropterin + Acetaldehyde + Triphosphate (R09959, EC 4.1.2.50). Catalysed by 6-pyruvoyltetrahydropterin/6-carboxytetrahydropterin synthase: HUG10_01400, HUG10_11420.
6-Carboxy-5,6,7,8-tetrahydropterin => 7-Carboxy-7-carbaguanine. 6-Carboxy-5,6,7,8-tetrahydropterin <=> 7-Carboxy-7-carbaguanine + Ammonia (R10002, EC 4.3.99.3). Catalysed by 7-carboxy-7-deazaguanine synthase: HUG10_01395.
7-Carboxy-7-carbaguanine => 7-Cyano-7-carbaguanine. 2 ATP + Ammonia + 7-Carboxy-7-carbaguanine <=> 2 AMP + 2 Diphosphate + 7-Cyano-7-carbaguanine (R09978, EC 6.3.4.20). Catalysed by 7-cyano-7-deazaguanine synthase: queC (HUG10_01390).
7,8-Dihydroneopterin 3'-triphosphate => 6-Pyruvoyltetrahydropterin. 7,8-Dihydroneopterin 3'-triphosphate <=> 6-Pyruvoyltetrahydropterin + Triphosphate (R04286, EC 4.2.3.12). Catalysed by 6-pyruvoyltetrahydropterin/6-carboxytetrahydropterin synthase: HUG10_01400, HUG10_11420.
GTP => 7,8-Dihydroneopterin 2',3'-cyclic phosphate. GTP + H2O <=> 7,8-Dihydroneopterin 2',3'-cyclic phosphate + Formate + Diphosphate (R10348, EC 3.5.4.39). Catalysed by GTP cyclohydrolase IV: HUG10_01260.
Dihydrofolate <=> Folate. Dihydrofolate + NAD+ <=> Folate + NADH + H+ (R02235, EC 1.5.1.3). Catalysed by dihydrofolate reductase: HUG10_04950.
Folate => Tetrahydrofolate. Tetrahydrofolate + 2 NAD+ <=> Folate + 2 NADH + 2 H+ (R00937, EC 1.5.1.3). Catalysed by dihydrofolate reductase: HUG10_04950.
Folate => Tetrahydrofolate. Tetrahydrofolate + 2 NADP+ <=> Folate + 2 NADPH + 2 H+ (R00940, EC 1.5.1.3). Catalysed by dihydrofolate reductase: HUG10_04950.
Dihydrofolate <=> Folate. Dihydrofolate + NADP+ <=> Folate + NADPH + H+ (R02236, EC 1.5.1.3). Catalysed by dihydrofolate reductase: HUG10_04950.
4a-Hydroxytetrahydrobiopterin => Dihydrobiopterin. 4a-Hydroxytetrahydrobiopterin <=> Dihydrobiopterin + H2O (R04734, EC 4.2.1.96). Catalysed by 4a-hydroxytetrahydrobiopterin dehydratase: HUG10_09280.
7,8-Dihydrobiopterin => Tetrahydrobiopterin. Tetrahydrobiopterin + NADP+ <=> 7,8-Dihydrobiopterin + NADPH + H+ (R11765, EC 1.5.1.3). Catalysed by dihydrofolate reductase: HUG10_04950.
Molybdoenzyme molybdenum cofactor => Guanylyl molybdenum cofactor. Molybdoenzyme molybdenum cofactor + GTP <=> Guanylyl molybdenum cofactor + Diphosphate (R11581, EC 2.7.7.77). Catalysed by molybdenum cofactor guanylyltransferase: HUG10_09510.
5-Phospho-alpha-D-ribose 1-diphosphate + 4-Hydroxybenzoate => 4-(beta-D-Ribofuranosyl)phenol 5'-phosphate. 5-Phospho-alpha-D-ribose 1-diphosphate + 4-Hydroxybenzoate <=> 4-(beta-D-Ribofuranosyl)phenol 5'-phosphate + CO2 + Diphosphate (R11102, EC 2.4.2.54). Catalysed by beta-ribofuranosylaminobenzene 5'-phosphate synthase: HUG10_10075.

Modules complete in this genome:
Molybdenum cofactor biosynthesis, GTP => molybdenum cofactor (M00880)
